Organism: Kiloniella litopenaei. Proteins placed by automatic annotation (unreviewed entries).

Sub-pathway: pyridoxine 5'-phosphate from D-erythrose 4-phosphate
Step 4 of 5: 4-hydroxythreonine-4-phosphate dehydrogenase (EC 1.1.1.262). Genes: pdxA (WH95_12415, A0A0M2R497)
  4-(phosphooxy)-L-threonine + NAD(+) = 3-amino-2-oxopropyl phosphate + CO2 + NADH [RHEA:32275]
Step 5 of 5: pyridoxine 5'-phosphate synthase (EC 2.6.99.2). Genes: pdxJ (WH95_10700, A0A0M2R4V8)
  3-amino-2-oxopropyl phosphate + 1-deoxy-D-xylulose 5-phosphate = pyridoxine 5'-phosphate + phosphate + 2 H2O + H(+) [RHEA:15265]

Pathway: pyridoxine 5'-phosphate biosynthesis (cofactor biosynthesis) in Kiloniella litopenaei.
